Hexose metabolism in Hymenobacter crusticola

Class: Carbohydrate metabolism. Proteins placed by automatic annotation (unreviewed entries).

Member: aldose 1-epimerase (EC 5.1.3.3). Genes: BXP70_21360 (A0A243WA90)
  alpha-D-glucose = beta-D-glucose [RHEA:10264]
